Glutathione metabolism in Candida albicans (strain SC5314 / ATCC MYA-2876)
Subsystem of Path2Models BMID000000142047, a genome-scale metabolic model of Candida albicans (strain SC5314 / ATCC MYA-2876). It holds 22 reactions and 43 genes.
The model assigns no subsystems; reactions are grouped by the KEGG pathway of their KEGG reaction, so a group may be only a fragment of its pathway. Arrows are two-way because the pipeline did not curate directions.

1. D-glucose-6-phosphate:NADP+ 1-oxidoreductase (MNXR2456_i), EC 1.1.1.49
   H(+) + 6-O-phosphono-D-glucono-1,5-lactone + NADPH <-> NADP(+) + beta-D-glucose 6-phosphate(2-)  (intracellular)
   Genes: CaO19_12218 or CaO19_4754

2. 6-phospho-D-gluconate:NADP+ 2-oxidoreductase (decarboxylating) (MNXR2793_i), EC 1.1.1.-, 1.1.1.44
   CO(2) + D-ribulose 5-phosphate(2-) + NADPH <-> 6-phosphonatooxy-D-gluconate + NADP(+)  (intracellular)
   Genes: CaO19_12491 or CaO19_5024

3. Isocitrate:NADP+ oxidoreductase (decarboxylating) (MNXR31729_i), EC 1.1.1.42
   CO(2) + 2-oxoglutarate + NADPH <-> NADP(+) + isocitrate(3-)  (intracellular)
   Genes: CaO19_12678 or CaO19_3733 or CaO19_5211 or CaO19_12289 or CaO19_13213 or CaO19_4826 or CaO19_5791

4. glutathione:NADP+ oxidoreductase (MNXR2826_i), EC 1.6.4.2, 1.8.1.7
   H(+) + glutathione disulfide(2-) + NADPH <-> NADP(+) + 2 glutathione  (intracellular)
   Genes: CaO19_11623 or CaO19_4147

5. glutathione:hydrogen-peroxide oxidoreductase (MNXR2828_i), EC 1.11.1.9
   hydrogen peroxide + 2 glutathione <-> glutathione disulfide(2-) + 2 H2O  (intracellular)
   Genes: CaO19_11915 or CaO19_4436 or CaO19_7731 or CaO19_86

6. gamma-L-glutamyl-L-cysteine:glycine ligase (ADP-forming) (MNXR2832_i), EC 6.3.2.3
   H(+) + glutathione + ADP + phosphate <-> glycine + ATP + L-gamma-glutamyl-L-cysteinate(1-)  (intracellular)
   Genes: CaO19_13762 or CaO19_6404

7. L-glutamate:L-cysteine gamma-ligase (ADP-forming) (MNXR32879_i), EC 6.3.2.2
   H(+) + L-gamma-glutamyl-L-cysteinate(1-) + ADP + phosphate <-> ATP + L-cysteine zwitterion + L-glutamate  (intracellular)
   Genes: CaO19_12526

8. L-cysteinylglycine dipeptidase (MNXR718_i), EC 3.4.11.1, 3.4.11.2, 3.4.11.23, 3.4.13.-, 3.4.13.18, 3.4.13.3
   H2O + L-cysteinylglycine <-> glycine + L-cysteine zwitterion  (intracellular)
   Genes: CaO19_11397 or CaO19_3915

9. R04951 (MNXR15854_i), EC 3.4.11.1, 3.4.11.2, 3.4.11.23, 3.4.13.-
   H2O + R-S-Cysteinylglycine <-> S-alkyl-L-cysteine + glycine  (intracellular)
   Genes: CaO19_11397 or CaO19_3915

10. (5-Glutamyl)-peptide:amino-acid 5-glutamyltransferase (MNXR48635_i), EC 2.3.2.2
   H2O + R-S-Glutathione <-> H(+) + R-S-Cysteinylglycine + L-glutamate  (intracellular)
   Genes: CaO19_1325 or CaO19_13474 or CaO19_6053 or CaO19_8905

11. glutathione gamma-glutamylaminopeptidase (MNXR31648_i), EC 2.3.2.2, 3.4.11.4, 3.4.19.13
   H2O + glutathione <-> L-cysteinylglycine + L-glutamate  (intracellular)
   Genes: CaO19_1325 or CaO19_13474 or CaO19_6053 or CaO19_8905

12. glutathione:L-amino-acid 5-glutamyltransferase (MNXR54737_i), EC 2.3.2.2
   H(+) + an L-amino acid + glutathione <-> 5-L-glutamyl amino acid + L-cysteinylglycine  (intracellular)
   Genes: CaO19_1325 or CaO19_13474 or CaO19_6053 or CaO19_8905

13. 5-oxo-L-proline amidohydrolase (ATP-hydrolysing) (MNXR33124_i), EC 3.5.2.9
   2 H2O + ATP + 5-oxo-L-prolinate <-> H(+) + ADP + L-glutamate + phosphate  (intracellular)
   Genes: CaO19_13226 or CaO19_5804

14. RX:glutathione R-transferase (MNXR51629_i), EC 2.5.1.18
   hexyl group + R-S-Glutathione <-> glutathione + RX  (intracellular)
   Genes: CaO19_10208 or CaO19_155 or CaO19_2693 or CaO19_6998 or CaO19_7794

15. trypanathione:NADP+ oxidoreductase (MNXR15452_i), EC 1.8.1.12
   H(+) + trypanothione disulfide(1+) + NADPH <-> trypanothione(1+) + NADP(+)  (intracellular)
   Genes: CaO19_13201 or CaO19_13223 or CaO19_13267 or CaO19_5779 or CaO19_5801 or CaO19_5845

16. 2'-deoxyribonucleoside-diphosphate:trypanothione-disulfide 2'-oxidoreductase (MNXR18054_i), EC 1.17.4.1
   H2O + 2'-deoxyribonucleoside diphosphate + trypanothione disulfide(1+) <-> trypanothione(1+) + ribonucleoside diphosphate  (intracellular)
   Genes: CaO19_13201 or CaO19_13223 or CaO19_13267 or CaO19_5779 or CaO19_5801 or CaO19_5845

17. trypanothione:hydroperoxide oxidoreductase (MNXR60754_i), EC 1.11.1.15
   H2O + trypanothione disulfide(1+) + a primary alcohol <-> trypanothione(1+) + alkyl hydroperoxide  (intracellular)
   Genes: CaO19_13201 or CaO19_13223 or CaO19_13267 or CaO19_5779 or CaO19_5801 or CaO19_5845

18. 2'-deoxyribonucleoside-diphosphate:tryparedoxin-disulfide 2'-oxidoreductase (MNXR18053_i), EC 1.17.4.1
   H2O + 2'-deoxyribonucleoside diphosphate + Tryparedoxin disulfide <-> ribonucleoside diphosphate + Tryparedoxin  (intracellular)
   Genes: CaO19_13201 or CaO19_13223 or CaO19_13267 or CaO19_5779 or CaO19_5801 or CaO19_5845

19. L-ornithine carboxy-lyase (putrescine-forming) (MNXR3986_i), EC 4.1.1.17
   H(+) + L-ornithinium(1+) <-> putrescine + CO(2)  (intracellular)
   Genes: CaO19_13453 or CaO19_6032

20. S-adenosylmethioninamine:putrescine 3-aminopropyltransferase (MNXR4892_i), EC 2.5.1.16
   H(+) + spermidine(3+) + 5'-S-methyl-5'-thioadenosine <-> putrescine + S-adenosylmethioninaminium  (intracellular)
   Genes: CaO19_2250 or CaO19_9790

21. S-adenosylmethioninamine:spermidine 3-aminopropyltransferase (MNXR4895_i), EC 2.5.1.16, 2.5.1.22
   H(+) + 5'-S-methyl-5'-thioadenosine + spermine(4+) <-> spermidine(3+) + S-adenosylmethioninaminium  (intracellular)
   Genes: CaO19_2250 or CaO19_9790

22. S-adenosylmethioninamine:cadaverine 3-aminopropyltransferase (MNXR60752_i), EC 2.5.1.16
   H(+) + 5'-S-methyl-5'-thioadenosine + aminopropylcadaverine <-> S-adenosylmethioninaminium + cadaverine  (intracellular)
   Genes: CaO19_2250 or CaO19_9790